Arginine degradation

Organism: Setaria viridis
Source: Plant Reactome R-SVI-1119289; GO: obsolete L-arginine catabolic process to proline via ornithine (GO:0010121)

Inferred computationally, by protein orthology, from the curated rice pathway; names of forms and residue numbers follow that pathway's proteins.

Parent pathway: Amino acid biosynthesis

Steps, following the curated links (steps without a link are placed after those that make their inputs):

Step 1: Conversion of arginine to ornithine
H2O + L-Arg → Urea + L-Orn
Takes place in: mitochondrial matrix
Enzyme or catalyst: LOC117865314, arginase activity (EC 3.5.3.1)
Where:
  L-Arg = L-argininium(1+)
  L-Orn = L-ornithinium(1+)
Leads to: step 2

Step 2: Conversion of ornithine to glutamate g-semialdehyde
L-Orn + 2OG → L-Glu5S + L-Glu
Takes place in: mitochondrial matrix
Enzyme or catalyst: LOC117840054, L-ornithine transaminase activity (EC 2.6.1.13)
Where:
  2OG = 2-oxoglutarate(2-)
  L-Glu5S = L-glutamic 5-semialdehyde zwitterion
  L-Glu = L-glutamate(1-)

Step 3: Conversion of P5C to L-Pro
1PYR-5COOH + NAD(P)H + H+ → L-Pro + NAD(P)+
Takes place in: cytosol
Enzyme or catalyst: LOC117856701, pyrroline-5-carboxylate reductase activity (EC 1.5.1.2)
Where:
  1PYR-5COOH = (S)-1-pyrroline-5-carboxylate
  L-Pro = L-proline zwitterion

Step 4: Conversion of P5C to glutamate
1PYR-5COOH + NAD+ → NADH + H+ + L-Glu
Takes place in: mitochondrial matrix
Enzyme or catalyst: LOC117850331, L-glutamate gamma-semialdehyde dehydrogenase (NAD+) activity (EC 1.2.1.88)

Participating genes (4): LOC117840054, LOC117850331, LOC117856701, LOC117865314